# Streptomycin biosynthesis - Wenzhouxiangella sp. AB-CW3
KEGG pathway wez00521
Organism: Wenzhouxiangella sp. AB-CW3 (Prokaryotes > Bacteria > other Gammaproteobacteria > Wenzhouxiangella)
Genes are placed on KEGG's reference pathway by orthology. The organism may not use every step.
Class: Metabolism > Biosynthesis of other secondary metabolites

Streptomycin is an aminocyclitol-aminoglycoside antibiotic produced by Streptomyces griseus. Streptomycin consists of aminocyclitol (streptidine), 6-deoxyhexose (streptose), and N-methyl-L-glucosamine moieties, which are formed by independent biosynthetic pathways. All of the moieties are derived from D-glucose. The streptidine moiety is synthesized via myo-inositol, which is then oxidized at C-1 and transaminated to give scyllo-inosamine. After phosphorylation, the compound is transamidinated by arginine. The same procedure is repeated at the C-3 position. The streptose moiety is made from D-glucose via a dTDP-glucose pathway. The exact biosynthetic route for the N-methyl-L-glucosamine moiety is unknown, though the biosynthetic gene cluster have been proposed.

[dTDP-L-Rha biosynthesis, Glc-1P => dTDP-L-Rha (module M00793, complete in this genome)]
Step 1: D-Glucose 1-phosphate => dTDP-glucose. dTTP + D-Glucose 1-phosphate <=> Diphosphate + dTDP-glucose (R02328, EC 2.7.7.24). Catalysed by glucose-1-phosphate thymidylyltransferase: rfbA (IC757_05520).
Step 2: dTDP-glucose => dTDP-4-oxo-6-deoxy-D-glucose. dTDP-glucose <=> dTDP-4-oxo-6-deoxy-D-glucose + H2O (R06513, EC 4.2.1.46). Catalysed by dTDP-glucose 4,6-dehydratase: rfbB (IC757_05515).
Step 3: dTDP-4-oxo-6-deoxy-D-glucose <=> dTDP-4-dehydro-beta-L-rhamnose (R06514, EC 5.1.3.13). Catalysed by dTDP-4-dehydrorhamnose 3,5-epimerase: rfbC (IC757_05525).
Step 4: dTDP-4-dehydro-beta-L-rhamnose => dTDP-L-rhamnose. dTDP-L-rhamnose + NADP+ <=> dTDP-4-dehydro-beta-L-rhamnose + NADPH + H+ (R02777, EC 1.1.1.133). Catalysed by dTDP-4-dehydrorhamnose reductase: rfbD (IC757_05530).

[Further reactions]
  D-Glucose 1-phosphate <=> D-Glucose 6-phosphate (R08639, EC 5.4.2.2). Catalysed by phosphomannomutase / phosphoglucomutase: IC757_04480.
  1D-myo-Inositol 3-phosphate => myo-Inositol. 1D-myo-Inositol 3-phosphate + H2O <=> myo-Inositol + Orthophosphate (R01187, EC 3.1.3.25). Catalysed by myo-inositol-1(or 4)-monophosphatase: IC757_11615.

[Compounds on the reference map, across all species]
D-Glucose; D-Glucose 6-phosphate; D-Glucose 1-phosphate; myo-Inositol; Streptomycin; dTDP-4-dehydro-beta-L-rhamnose; 2,4,6/3,5-Pentahydroxycyclohexanone; dTDP-glucose; Streptidine 6-phosphate; Streptomycin 6-phosphate; 1-Amino-1-deoxy-scyllo-inositol; Dihydrostreptomycin 6-phosphate; 1-Amino-1-deoxy-scyllo-inositol 4-phosphate; 1-Guanidino-1-deoxy-scyllo-inositol 4-phosphate; 1D-1-Guanidino-3-amino-1,3-dideoxy-scyllo-inositol; dTDP-L-rhamnose; dTDP-L-dihydrostreptose; 1D-myo-Inositol 3-phosphate; 1-Guanidino-1-deoxy-scyllo-inositol; 1D-1-Guanidino-1-deoxy-3-dehydro-scyllo-inositol; O-(1->4)-alpha-L-Dihydrostreptosyl-streptidine 6-phosphate; NDP-N-methyl-L-glucosamine; N1-Amidinostreptamine 6-phosphate; dTDP-4-oxo-6-deoxy-D-glucose

[Modules complete in this genome]
  dTDP-L-Rha biosynthesis, Glc-1P => dTDP-L-Rha (M00793)

[Related pathways]
  Polyketide sugar unit biosynthesis
